Organism: Gossypium hirsutum
Source: MapMan bin assignment (PLAZA 5.0)

DASS family (10):
Gohir.A03G175400, Gohir.A06G153700, Gohir.A09G114600, Gohir.A10G008900, Gohir.A13G069000, Gohir.D02G199100, Gohir.D06G160500, Gohir.D09G111300, Gohir.D10G008600, Gohir.D13G053000

Putative silicon efflux transporter (6):
Gohir.A11G011000, Gohir.D11G010100, Gohir.D11G010000, Gohir.A11G010900, Gohir.A11G011200, Gohir.D11G010300

Proton:sodium cation antiporter (2):
Gohir.A03G186600, Gohir.D02G207400

Phosphate transporter (23):
Gohir.A01G097100, Gohir.A02G040600, Gohir.A03G102100, Gohir.A04G058178, Gohir.A05G305300, Gohir.A05G307700, Gohir.A05G368500, Gohir.A09G013700, Gohir.A10G109500, Gohir.A12G163700, Gohir.A12G173200, Gohir.A13G123000, Gohir.D02G046600, Gohir.D02G126900, Gohir.D04G046800, Gohir.D05G305100, Gohir.D05G305200, Gohir.D09G012300, Gohir.D10G157700, Gohir.D12G166700, Gohir.D12G175800, Gohir.D13G077600, Gohir.D13G127000

MapMan bin: Solute transport > carrier-mediated transport > IT superfamily
Identifier: 24.2.7
Parent bin: Solute transport > carrier-mediated transport
Child terms with annotated genes: Solute transport > carrier-mediated transport > IT superfamily > DASS family (10); Solute transport > carrier-mediated transport > IT superfamily > putative silicon efflux transporter (LSI2) (6); Solute transport > carrier-mediated transport > IT superfamily > proton:sodium cation antiporter (NHD) (2); Solute transport > carrier-mediated transport > IT superfamily > phosphate transporter (PHO) (23)
